# alpha-Linolenic acid metabolism - Luteibacter aegosomaticola
KEGG pathway laes00592
Organism: Luteibacter aegosomaticola (Prokaryotes > Bacteria > other Gammaproteobacteria > Luteibacter)
Projected from a reference pathway through KEGG orthologs, so not all of it need apply to this organism.
Class: Metabolism > Lipid metabolism

Reactions:
- 3-Oxo-OPC8-CoA => OPC6-CoA. OPC6-CoA + Acetyl-CoA <=> CoA + 3-Oxo-OPC8-CoA (R07891, EC 2.3.1.16). Catalysed by acetyl-CoA acyltransferase: L2Y96_11085.
- 3-Oxo-OPC6-CoA => OPC4-CoA. OPC4-CoA + Acetyl-CoA <=> CoA + 3-Oxo-OPC6-CoA (R07895, EC 2.3.1.16). Catalysed by acetyl-CoA acyltransferase: L2Y96_11085.
- 3-Oxo-OPC4-CoA => (+)-7-Isojasmonic acid CoA. (+)-7-Isojasmonic acid CoA + Acetyl-CoA <=> CoA + 3-Oxo-OPC4-CoA (R07899, EC 2.3.1.16). Catalysed by acetyl-CoA acyltransferase: L2Y96_11085.
- Phosphatidylcholine => (9Z,12Z,15Z)-Octadecatrienoic acid. Phosphatidylcholine + H2O <=> 1-Acyl-sn-glycero-3-phosphocholine + (9Z,12Z,15Z)-Octadecatrienoic acid (R07859, EC 3.1.1.4). Catalysed by phospholipase A1/A2: L2Y96_15150.
- Phosphatidylcholine => (9Z,12Z,15Z)-Octadecatrienoic acid. Phosphatidylcholine + H2O <=> 2-Acyl-sn-glycero-3-phosphocholine + (9Z,12Z,15Z)-Octadecatrienoic acid (R07860, EC 3.1.1.32). Catalysed by phospholipase A1/A2: L2Y96_15150.
